7,8-dihydroneopterin triphosphate biosynthesis in Regulus satrapa

Class: Cofactor biosynthesis. Proteins placed by automatic annotation (unreviewed entries).

Sub-pathway: 7,8-dihydroneopterin triphosphate from GTP
Step 1 of 1: GTP cyclohydrolase I (EC 3.5.4.16). Genes: Gch1 (REGSAT_R08087, A0A7K4XLN8)
  GTP + H2O = 7,8-dihydroneopterin 3'-triphosphate + formate + H(+) [RHEA:17473]
